MapMan bin: Multi-process regulation > circadian clock system > evening element regulation > clock factor (REVEILLE)
Species: Oropetium thomaeum
Database: MapMan bin assignment (PLAZA 5.0)
Identifier: 27.1.6.2
Parent bin: Multi-process regulation > circadian clock system > evening element regulation

Genes assigned to this bin (3):
- Ot_Chr10_g16869
- Ot_Chr1_g21132
- Ot_Chr2_g15632
